EMBL GEMs Aerococcus urinae CCUG36881: PHAs Metabolism
Organism: Aerococcus urinae CCUG36881
4 reactions and 1 gene.
The model file names no subsystems; reactions are grouped by the subsystem or pathway that their identifiers have in BiGG, VMH, KEGG or MetaCyc, so a group may be only a fragment of its pathway.

reaction | equation | compartment | EC | gene rule | PMID
3HAACOAT100: 3 Hydroxyacyl ACPCoA Transacylase | (R)-3-Hydroxydecanoyl-[acyl-carrier protein] + Coenzyme A <=> Acyl carrier protein + (R)-Hydroxydecanoyl-CoA | cytosol | - | - | -
3HAACOAT140: 3 Hydroxyacyl ACPCoA Transacylase | (R)-3-Hydroxytetradecanoyl-[acyl-carrier protein] + Coenzyme A <=> Acyl carrier protein + (R)-3-hydroxytetradecanoyl-coa | cytosol | - | - | -
RHACOAR140: 3R  3 Hydroxyacyl CoANADP oxidoreductase | 3-Oxotetradecanoyl-CoA + H+ + Nicotinamide adenine dinucleotide phosphate - reduced <=> Nicotinamide adenine dinucleotide phosphate + (R)-3-hydroxytetradecanoyl-coa | cytosol | 1.1.1.36 | AWM73_RS04620 [WP_060778287_1] | -
RHACOAR100: 3R  3 Hydroxyacyl CoANADP oxidoreductase | 3-Oxodecanoyl-CoA + H+ + Nicotinamide adenine dinucleotide phosphate - reduced <=> Nicotinamide adenine dinucleotide phosphate + (R)-Hydroxydecanoyl-CoA | cytosol | 1.1.1.36 | AWM73_RS04620 [WP_060778287_1] | -